Organism: Zea mays
Source: MapMan bin assignment (PLAZA 5.0)

Genes assigned to this bin (5):
LOC100276605, Zm00001eb313840, LOC100381918, LOC100193130, Zm00001eb350520

MapMan bin: DNA damage response > homologous recombination repair (HR) > Smc5-Smc6 complex > NSE1-NSE3-NSE4 subcomplex > Kleisin-like bridging component NSE4
Identifier: 14.3.6.2.1
Parent bin: DNA damage response > homologous recombination repair (HR) > Smc5-Smc6 complex > NSE1-NSE3-NSE4 subcomplex
